EMBL GEMs Streptomyces atroolivaceus NRRL ISP 5137: Histidine metabolism
Organism: Streptomyces atroolivaceus NRRL ISP 5137
16 reactions and 18 genes.
The model file names no subsystems; reactions are grouped by the subsystem or pathway that their identifiers have in BiGG, VMH, KEGG or MetaCyc, so a group may be only a fragment of its pathway.

1. Allantoate amidinohydrolase  reversible, EC 3.5.3.4
   Allantoate + H2O <=> (-)-Ureidoglycolate + Urea  (cytosol)
   Genes: alc [WP_033299341_1] or WP_033305088.1

2. Phosphoribosylpyrophosphate synthetase, EC 2.7.6.1
   ATP + Alpha-D-Ribose 5-phosphate <=> AMP + H+ + 5-Phospho-alpha-D-ribose 1-diphosphate  (cytosol)
   Genes: ACWM3M_RS20325 [WP_033301367_1]

3. ATP phosphoribosyltransferase, EC 2.4.2.17
   ATP + 5-Phospho-alpha-D-ribose 1-diphosphate => Diphosphate + 1-(5-Phosphoribosyl)-ATP  (cytosol)
   Genes: hisG [WP_033304264_1]

4. Phosphoribosyl-ATP pyrophosphatase, EC 3.6.1.31
   H2O + 1-(5-Phosphoribosyl)-ATP => H+ + Diphosphate + 1-(5-Phosphoribosyl)-AMP  (cytosol)
   Genes: ACWM3M_RS29415 [WP_033304265_1]

5. Phosphoribosyl-AMP cyclohydrolase, EC 3.5.4.19
   H2O + 1-(5-Phosphoribosyl)-AMP => 1-(5-Phosphoribosyl)-5-[(5-phosphoribosylamino)methylideneamino]imidazole-4-carboxamide  (cytosol)
   Genes: hisI [WP_033303244_1]

6. 1-(5-phosphoribosyl)-5-[(5-phosphoribosylamino)methylideneamino)imidazole-4-carboxamide isomerase, EC 5.3.1.16
   1-(5-Phosphoribosyl)-5-[(5-phosphoribosylamino)methylideneamino]imidazole-4-carboxamide <=> 5-[(5-phospho-1-deoxyribulos-1-ylamino)methylideneamino]-1-(5-phosphoribosyl)imidazole-4-carboxamide  (cytosol)
   Genes: priA [WP_031099004_1]

7. Imidazole-glycerol-3-phosphate synthase, EC 4.1.3.-
   L-Glutamine + 5-[(5-phospho-1-deoxyribulos-1-ylamino)methylideneamino]-1-(5-phosphoribosyl)imidazole-4-carboxamide => 5-Amino-1-(5-Phospho-D-ribosyl)imidazole-4-carboxamide + D-erythro-1-(Imidazol-4-yl)glycerol 3-phosphate + L-Glutamate + H+  (cytosol)
   Genes: hisF [WP_033303253_1]

8. Imidazoleglycerol-phosphate dehydratase, EC 4.2.1.19
   D-erythro-1-(Imidazol-4-yl)glycerol 3-phosphate => H2O + 3-(Imidazol-4-yl)-2-oxopropyl phosphate  (cytosol)
   Genes: hisB [WP_031098999_1]

9. Histidinol-phosphate transaminase, EC 2.6.1.9
   L-Glutamate + 3-(Imidazol-4-yl)-2-oxopropyl phosphate => 2-Oxoglutarate + L-Histidinol phosphate  (cytosol)
   Genes: hisC [WP_033296807_1] or ACWM3M_RS25930 [WP_033303257_1] or cobC [WP_078598442_1]

10. Histidinol-phosphatase, EC 3.1.3.15
   H2O + L-Histidinol phosphate => L-Histidinol + Phosphate  (cytosol)
   Genes: ACWM3M_RS08330 [WP_033301862_1]

11. Histidinol dehydrogenase, EC 1.1.1.23
   H2O + L-Histidinol + 2 NAD+ => 3 H+ + L-Histidine + 2 NADH  (cytosol)
   Genes: hisD [WP_033303258_1] or hisD [WP_033305256_1] or hisD [WP_033305260_1]

12. Histidase r, EC 4.3.1.3
   L-Histidine => Ammonium + Urocanate  (cytosol)
   Genes: hutH [WP_078597669_1]

13. Urocanase, EC 4.2.1.49
   H2O + Urocanate => 4-Imidazolone-5-propanoate  (cytosol)
   Genes: hutU [WP_033305089_1]

14. Imidazolonepropionase, EC 3.5.2.7
   H2O + 4-Imidazolone-5-propanoate => H+ + N-Formimidoyl-L-glutamate  (cytosol)
   Genes: hutI [WP_033305086_1]

15. FORGLUIH, EC 3.5.3.13
   2 H+ + H2O + N-Formimidoyl-L-glutamate => Ammonia + N-Formyl-L-glutamate  (cytosol)
   Genes: ACWM3M_RS20685 [WP_033305087_1]

16. N-Formyl-L-glutamate amidohydrolase, EC 3.5.1.68
   H2O + N-Formyl-L-glutamate => Formate + L-Glutamate + 2 H+  (cytosol)